Organism: Microvirga flocculans. Proteins placed by automatic annotation (unreviewed entries).

Member: anhydro-N-acetylmuramic acid kinase (EC 2.7.1.170). Genes: anmK (GGR34_002357, A0A7W6IFS7)
  1,6-anhydro-N-acetyl-beta-muramate + ATP + H2O = N-acetyl-D-muramate 6-phosphate + ADP + H(+) [RHEA:24952]

Pathway: peptidoglycan recycling (cell wall biogenesis) in Microvirga flocculans.
